Organism: Devosia geojensis. Proteins placed by automatic annotation (unreviewed entries).

Sub-pathway: L-seryl-tRNA(Sec) from L-serine and tRNA(Sec)
Step 1 of 1: serine--tRNA ligase (EC 6.1.1.11). Genes: serS (VE25_00740, A0A0F5FZN2)
  tRNA(Ser) + L-serine + ATP = L-seryl-tRNA(Ser) + AMP + diphosphate + H(+) [RHEA:12292]
  tRNA(Sec) + L-serine + ATP = L-seryl-tRNA(Sec) + AMP + diphosphate + H(+) [RHEA:42580]

Pathway: selenocysteinyl-tRNA(Sec) biosynthesis (aminoacyl-trna biosynthesis) in Devosia geojensis.
